7,8-dihydroneopterin triphosphate biosynthesis in Mariniflexile fucanivorans

Class: Cofactor biosynthesis. Proteins placed by automatic annotation (unreviewed entries).

Sub-pathway: 7,8-dihydroneopterin triphosphate from GTP
Step 1 of 1: GTP cyclohydrolase I (EC 3.5.4.16). Genes: folE (EV196_107231, A0A4R1RF17), folE (EV196_102599, A0A4R1RNX7), folE (EV196_102333, A0A4R1RPG3)
  GTP + H2O = 7,8-dihydroneopterin 3'-triphosphate + formate + H(+) [RHEA:17473]
